Glycine cleavage in Abyssibius alkaniclasticus 960558

Genome GCF_020447305.1 (Alphaproteobacteria); 5 of 5 orthologous groups present.

- GcvP1, Glycine cleavage system protein P (pyridoxal-binding), N-terminal domain (COG0403; EC 1.4.4.2): LGT41_RS02920 (WP_274128535.1, 944 aa)
- GcvP2, Glycine cleavage system protein P (pyridoxal-binding), C-terminal domain (COG1003; EC 1.4.4.2): LGT41_RS02920 (WP_274128535.1, 944 aa)
- GcvT, Glycine cleavage system protein T (aminomethyltransferase) (COG0404; EC 2.1.2.10): LGT41_RS02845 (WP_274128521.1, 803 aa), LGT41_RS02930 (WP_274128537.1, 376 aa), LGT41_RS02990 (WP_274128549.1, 805 aa), LGT41_RS06610 (WP_274129328.1, 828 aa), LGT41_RS08390 (WP_274126421.1, 394 aa), LGT41_RS09305 (WP_274126602.1, 1004 aa), LGT41_RS09730 (WP_274126686.1, 370 aa), LGT41_RS11780 (WP_274127076.1, 814 aa), LGT41_RS11790 (WP_274127078.1, 815 aa), LGT41_RS14755 (WP_274127680.1, 978 aa)
- GcvH, Glycine cleavage system protein H (lipoate-binding) (COG0509): LGT41_RS02925 (WP_274128536.1, 119 aa)
- Lpd, Dihydrolipoyl dehydrogenase (COG1249; EC 1.8.1.4): LGT41_RS02575 (WP_274128467.1, 462 aa), LGT41_RS07205 (WP_274129440.1, 455 aa), LGT41_RS12770 (WP_274127276.1, 464 aa), LGT41_RS15150 (WP_274127764.1, 454 aa)
